UDP-alpha-D-glucuronate biosynthesis in Caulobacter endophyticus

Class: Nucleotide-sugar biosynthesis. Proteins placed by automatic annotation (unreviewed entries).

Sub-pathway: UDP-alpha-D-glucuronate from UDP-alpha-D-glucose
Step 1 of 1: UDP-glucose 6-dehydrogenase (EC 1.1.1.22). Genes: DDF67_13300 (A0A2T9JXA7)
  UDP-alpha-D-glucose + 2 NAD(+) + H2O = UDP-alpha-D-glucuronate + 2 NADH + 3 H(+) [RHEA:23596]
